Organism: Hyphococcus flavus MCCC 1K03223, genome GCF_028748065.1 (Alphaproteobacteria); 4 of 8 orthologous groups of one pathway present.

- PlsC, 1-acyl-sn-glycerol-3-phosphate acyltransferase (COG0204; EC 2.3.1.51): PUV54_RS02640 (WP_274493975.1, 258 aa), PUV54_RS07590 (WP_274495015.1, 245 aa), PUV54_RS08825 (WP_274491848.1, 211 aa)
  a 1-acyl-sn-glycero-3-phosphate + an acyl-CoA = a 1,2-diacyl-sn-glycero-3-phosphate + CoA
- CdsA, CDP-diglyceride synthetase (COG0575; EC 2.7.7.41): PUV54_RS13845 (WP_274492857.1, 282 aa)
  a 1,2-diacyl-sn-glycero-3-phosphate + CTP + H(+) = a CDP-1,2-diacyl-sn-glycerol + diphosphate
- PgsA, Phosphatidylglycerophosphate synthase (COG0558; EC 2.7.8.5): PUV54_RS08815 (WP_274491846.1, 208 aa), PUV54_RS11570 (WP_274492401.1, 189 aa)
  a CDP-1,2-diacyl-sn-glycerol + sn-glycerol 3-phosphate = a 1,2-diacyl-sn-glycero-3-phospho-(1'-sn-glycero-3'-phosphate) + CMP + H(+)
- PgpB, Membrane-associated phospholipid phosphatase (COG0671; EC 3.1.3.27): PUV54_RS11800 (WP_274492448.1, 218 aa)
  a 1,2-diacyl-sn-glycero-3-phospho-(1'-sn-glycero-3'-phosphate) + H2O = a 1,2-diacyl-sn-glycero-3-phospho-(1'-sn-glycerol) + phosphate
Not found in this genome: PlsB (COG2937), Cls (COG1502), Psd (COG0688), PgpA (COG1267)

Pathway or system: Phospholipid biosynthesis.
